# MBD3
Organism: Homo sapiens

Predicted complexes listed under this subunit:
CDK2AP1, MBD3, GATAD2A, ZNF687, ZNF592, MBD2, ZMYND8 [hu.MAP3]